RNA biosynthesis > organelle machinery > RNA polymerase activities
Lotus japonicus, MapMan bin assignment (MapMan store resource 543)

Identifier: 15.6.1
Parent bin: RNA biosynthesis > organelle machinery
Child terms with annotated genes: RNA biosynthesis > organelle machinery > RNA polymerase activities > nuclear-encoded organellar RNA polymerase (NEP) (4); RNA biosynthesis > organelle machinery > RNA polymerase activities > plastid-encoded RNA polymerase (PEP) complex (34)

RNA biosynthesis > organelle machinery > RNA polymerase activities > nuclear-encoded organellar RNA polymerase (NEP) (4):
lotjagi1g1v0521500_lc, lotjagi2g1v0289500, lotjagi4g1v0168100, lotjagi6g1v0200900

RNA biosynthesis > organelle machinery > RNA polymerase activities > plastid-encoded RNA polymerase (PEP) complex (34):
lotjagi1g1v0288100 rpoC2 lotjagi1g1v0235500 lotjagi3g1v0218100 lotjagi1g1v0296200 rpoA lotjagi1g1v0266300 lotjagi5g1v0257700 lotjagi6g1v0192100 lotjagi2g1v0233700 lotjagi4g1v0094300 lotjagi6g1v0018800 lotjagi1g1v0063100 lotjagi4g1v0427200 lotjagi5g1v0358000 lotjagi4g1v0242000 lotjagi6g1v0313200 lotjagi5g1v0205300 lotjagi1g1v0176000 lotjagi4g1v0377200 rpoB lotjagi3g1v0109100 lotjagi3g1v0217600 lotjagi3g1v0038100_lc lotjagi6g1v0245200
lotjagi6g1v0024900_lc lotjagi4g1v0067000_lc lotjagi4g1v0146300 lotjagi2g1v0293000 lotjagi4g1v0174800 lotjagi5g1v0163300 lotjagi4g1v0162000 lotjagi5g1v0355200 rpoC1
